Organism: Aquirufa nivalisilvae HME7025, genome GCF_003143535.1 (Bacteroidota); 1 of 6 orthologous groups of one pathway present.

- SuhB, Archaeal fructose-1,6-bisphosphatase (COG0483; EC 3.1.3.11): HME7025_RS09310 (WP_109323371.1, 266 aa)
Not found in this genome: PpsA (COG0574), PckA (COG1866), PckG (COG1274), Fbp (COG0158), FbpC (COG3855)

Pathway or system: Gluconeogenesis.
